L-leucine biosynthesis in Halocatena pleomorpha

Class: Amino-acid biosynthesis. Proteins placed by automatic annotation (unreviewed entries).

Sub-pathway: L-leucine from 3-methyl-2-oxobutanoate
Step 2 of 4: 3-isopropylmalate dehydratase (EC 4.2.1.33). Genes: leuD (EIK79_02835, A0A3P3RK30), leuC (EIK79_02830, A0A3P3RK91)
  (2R,3S)-3-isopropylmalate = (2S)-2-isopropylmalate [RHEA:32287]
Step 4 of 4: branched-chain-amino-acid transaminase (EC 2.6.1.42). Genes: ilvE (EIK79_11850, A0A3P3R8K7)
  L-valine + 2-oxoglutarate = 3-methyl-2-oxobutanoate + L-glutamate [RHEA:24813]
  L-leucine + 2-oxoglutarate = 4-methyl-2-oxopentanoate + L-glutamate [RHEA:18321]
  L-isoleucine + 2-oxoglutarate = (S)-3-methyl-2-oxopentanoate + L-glutamate [RHEA:24801]
